Protein translocation > endoplasmic reticulum > GET post-translational insertion system > component GET3
Magnolia biondii, MapMan bin assignment (PLAZA 5.0)

Identifier: 23.3.2.1
Parent bin: Protein translocation > endoplasmic reticulum > GET post-translational insertion system

Genes assigned to this bin (1):
- MBI12_g00015_MAGBIO
